# Secondary Metabolites: Shikimate Pathway (PW472236)

Organism: Bacteroides fluxus YIT 12057
Category: Metabolic
Propagated by homology from PW000985

## Description
The biosynthesis of shikimate starts with D-Erythrose-4-phosphate getting transformed into 3-deoxy-D-arabino-heptulosonate-7-phosphate through a phospho-2-dehydro-3-deoxyheptonate aldolase. This is followed by a 3-dehydroquinate synthase converting the 3-deoxy-D-arabino-heptulosonate-7-phosphate into a 3-dehydroquinate which in turn is conveted to 3-dehydroshikimate through a 3-dehydroquinate dehydratase. A this point 3-dehydroshikimate can be turned into Shikimic acid through 2 different reactions involving an NADPH driven Quinate/shikimate dehydrogenase or a NADPH driven shikimate dehydrogenase 2. Shikimate can also be transported through a shikimate:H+ symporter.

## Reactions among these elements
1. 3-deoxy-D-arabino-heptulosonate-7-phosphate => Phosphate + 3-Dehydroquinate; catalyst: 3-dehydroquinate synthase

## Proteins
3-deoxy-7-phosphoheptulonate synthase; 3-dehydroquinate synthase; Uncharacterized protein; Shikimate dehydrogenase

## Genes in the diagram
HMPREF9446_03551, HMPREF9446_02436, HMPREF9446_01476, HMPREF9446_01400, HMPREF9446_00523, HMPREF9446_03812

## Compounds and other labels in the diagram
3-Dehydroquinate; 3-dehydroshikimate; 3-deoxy-D-arabino-heptulosonate-7-phosphate; D-Erythrose 4-phosphate; Hydrogen Ion; NADP; NADPH; Phosphate; Phosphoenolpyruvic acid; Protein; Shikimic acid; Water